Biotin metabolism in Roseburia intestinalis ERR1022474
Subsystem of AGORA2 Roseburia intestinalis ERR1022474, a genome-scale metabolic model of Roseburia intestinalis ERR1022474, version 2.01. It holds 4 reactions and 4 genes.

- 8-Amino-7-oxononanoate + S-Adenosyl-L-methionine ⇌ S-Adenosyl-4-methylthio-2-oxobutanoate + 7,8-Diaminononanoate in the cytosol. adenosylmethionine-8-amino-7-oxononanoate transaminase (EC 2.6.1.62), encoded by ERR1022474.contigs.RAST.CDS.757.
- ATP + CO2 + 7,8-Diaminononanoate → ADP + Dethiobiotin + 3 H+ + phosphate in the cytosol. dethiobiotin synthase (EC 6.3.3.3), encoded by ERR1022474.contigs.RAST.CDS.756.
- S-Adenosyl-L-methionine + Dethiobiotin + Sulfur → Biotin + 5-Deoxyadenosine + H+ + L-methionine in the cytosol. Biotin synthase (EC 2.8.1.6), encoded by ERR1022474.contigs.RAST.CDS.755.
- Holocarboxylase (biotin covalent bound to Lys residue of apoC) + ATP + Bicarbonate → ADP + Carboxybiotin-carboxyl-carrier protein + H+ + phosphate in the cytosol. biotin-carboxyl-carrier-protein:carbon-dioxide ligase (ADP-forming), encoded by ERR1022474.contigs.RAST.CDS.3526 and unknown genes.

Genes: ERR1022474.contigs.RAST.CDS.757, ERR1022474.contigs.RAST.CDS.3526, ERR1022474.contigs.RAST.CDS.755, ERR1022474.contigs.RAST.CDS.756